A KEGG organism pathway
Organism: Alcaligenes ammonioxydans (Prokaryotes > Bacteria > Betaproteobacteria > Alcaligenes)
Projected from a reference pathway through KEGG orthologs, so not all of it need apply to this organism.

Reaction sequence 1
Step 1: Benzene => Phenol. Benzene + Oxygen + NADH + H+ <=> Phenol + NAD+ + H2O (R10042, EC 1.14.13.244). Catalysed by phenol/toluene 2-monooxygenase (NADH) P3/A3: FE795_07745; phenol/toluene 2-monooxygenase (NADH) P1/A1: FE795_07735; phenol/toluene 2-monooxygenase (NADH) P2/A2: FE795_07740; phenol/toluene 2-monooxygenase (NADH) P4/A4: FE795_07750; phenol/toluene 2-monooxygenase (NADH) P5/A5: FE795_07755; phenol/toluene 2-monooxygenase (NADH) P0/A0: FE795_07730.
Step 2: Phenol => Catechol. Phenol + Oxygen + NADH + H+ <=> Catechol + NAD+ + H2O (R10043, EC 1.14.13.244). Catalysed by phenol/toluene 2-monooxygenase (NADH) P3/A3: FE795_07745; phenol/toluene 2-monooxygenase (NADH) P1/A1: FE795_07735; phenol/toluene 2-monooxygenase (NADH) P2/A2: FE795_07740; phenol/toluene 2-monooxygenase (NADH) P4/A4: FE795_07750; phenol/toluene 2-monooxygenase (NADH) P5/A5: FE795_07755; phenol/toluene 2-monooxygenase (NADH) P0/A0: FE795_07730.

Further reactions
* 2,5-Dichloro-carboxymethylenebut-2-en-4-olide => 2,5-Dichloro-4-oxohex-2-enedioate. 2,5-Dichloro-carboxymethylenebut-2-en-4-olide + H2O <=> 2,5-Dichloro-4-oxohex-2-enedioate (R06835, EC 3.1.1.45). Catalysed by carboxymethylenebutenolidase: FE795_10630.
* cis-2-Chloro-4-carboxymethylenebut-2-en-1,4-olide => 2-Chloromaleylacetate. cis-2-Chloro-4-carboxymethylenebut-2-en-1,4-olide + H2O <=> 2-Chloromaleylacetate (R05511, EC 3.1.1.45). Catalysed by carboxymethylenebutenolidase: FE795_10630.
* trans-4-Carboxymethylenebut-2-en-4-olide => 2-Maleylacetate. trans-4-Carboxymethylenebut-2-en-4-olide + H2O <=> 2-Maleylacetate (R06838, EC 3.1.1.45). Catalysed by carboxymethylenebutenolidase: FE795_10630.
* 4-Chlorocatechol => 3-Chloro-cis,cis-muconate. 4-Chlorocatechol + Oxygen <=> 3-Chloro-cis,cis-muconate (R04258, EC 1.13.11.1). Catalysed by catechol 1,2-dioxygenase: catA (FE795_07450).
* cis-4-Carboxymethylenebut-2-en-4-olide => 2-Maleylacetate. cis-4-Carboxymethylenebut-2-en-4-olide + H2O <=> 2-Maleylacetate (R03893, EC 3.1.1.45). Catalysed by carboxymethylenebutenolidase: FE795_10630.
* 3-Chloro-cis,cis-muconate => Protoanemonin. 3-Chloro-cis,cis-muconate <=> Protoanemonin + Hydrochloric acid + CO2 (R05390, EC 5.5.1.1). Catalysed by muconate cycloisomerase: FE795_07445.
* Protoanemonin => cis-Acetylacrylate. Protoanemonin + H2O <=> cis-Acetylacrylate (R05510, EC 3.1.1.45). Catalysed by carboxymethylenebutenolidase: FE795_10630.
* Tetrachlorocatechol => Tetrachloro-cis,cis-muconate. Tetrachlorocatechol + Oxygen <=> Tetrachloro-cis,cis-muconate (R09134, EC 1.13.11.1). Catalysed by catechol 1,2-dioxygenase: catA.
* 2,3,5-Trichlorodienelactone => 2,3,5-Trichloromaleylacetate. 2,3,5-Trichlorodienelactone + H2O <=> 2,3,5-Trichloromaleylacetate (R09136, EC 3.1.1.45). Catalysed by carboxymethylenebutenolidase: FE795_10630.

Name of this pathway: Chlorocyclohexane and chlorobenzene degradation - Alcaligenes ammonioxydans
KEGG pathway aamm00361
Class: Metabolism > Xenobiotics biodegradation and metabolism

Modules complete in this genome
* Benzene degradation, benzene => catechol (M00548)
